Pathway: Monobactam biosynthesis - Anoxybacter fermentans
KEGG pathway aft00261
Organism: Anoxybacter fermentans (Prokaryotes > Bacteria > Clostridia > Anoxybacter)
Genes are placed on KEGG's reference pathway by orthology. The organism may not use every step.
Only part of this genome's gene assignments is listed here.
Class: Metabolism > Biosynthesis of other secondary metabolites

Monobactams are beta-lactam antibiotics containing a monocyclic beta-lactam nucleus, which is structurally different from penicillin and cephalosporin core structures with another fused ring. This diagram shows biosynthesis of nocardicin A, a naturally occurring monobactam, via the pentapeptide formed by condensation of L-4-hydroxyphenylglycine (L-pHPG), L-arginine and L-serine. Other naturally occurring monobactams are also shown but the biosynthetic pathway is not yet fully characterized. Sulfazecin and other 3-aminomonobactamic acid derivatives are derived from serine or threonine, and tabtoxinine-beta-lactam is a phytotoxin. Aztreonam, a synthetic monobactam originally isolated as SQ 26,180 from Chromobacterium violaceum, is the first clinically used monobactam.

Reactions:
L-Aspartate => 4-Phospho-L-aspartate. ATP + L-Aspartate <=> ADP + 4-Phospho-L-aspartate (R00480, EC 2.7.2.4). Catalysed by aspartate kinase: BBF96_02815.
